KBase model GCF_001889105.1: Glycine, serine and threonine metabolism
Organism: Sinorhizobium americanum
30 reactions and 53 genes.
The model file names no subsystems; reactions are grouped by the subsystem or pathway that their identifiers have in BiGG, VMH, KEGG or MetaCyc, so a group may be only a fragment of its pathway.

- ATP + L-Aspartate ⇌ ADP + 4-Phospho-L-aspartate in the cytosol. ATP:L-aspartate 4-phosphotransferase (EC 2.7.2.4), encoded by SAMCFNEI73_RS14320.
- NADPH + H+ + 4-Phospho-L-aspartate → NADP + Phosphate + L-Aspartate4-semialdehyde in the cytosol. L-Aspartate-4-semialdehyde:NADP+ oxidoreductase (phosphorylating) (EC 1.2.1.11), encoded by SAMCFNEI73_RS17685.
- NAD + L-Homoserine ⇌ NADH + H+ + L-Aspartate4-semialdehyde in the cytosol. L-Homoserine:NAD+ oxidoreductase (EC 1.1.1.3), encoded by SAMCFNEI73_RS08080.
- NADP + L-Homoserine ⇌ NADPH + H+ + L-Aspartate4-semialdehyde in the cytosol. L-Homoserine:NADP+ oxidoreductase (EC 1.1.1.3), encoded by SAMCFNEI73_RS08080.
- ATP + Glycerate ⇌ ADP + H+ + 3-Phosphoglycerate in the cytosol. ATP:(R)-glycerate 3-phosphotransferase (EC 2.7.1.31), encoded by SAMCFNEI73_RS17650 and SAMCFNEI73_RS23390 and SAMCFNEI73_RS24575.
- NAD + 3-Phosphoglycerate ⇌ NADH + H+ + 3-Phosphonooxypyruvate in the cytosol. 3-Phospho-D-glycerate:NAD+ 2-oxidoreductase (EC 1.1.1.95), encoded by SAMCFNEI73_RS23025 and SAMCFNEI73_RS15070 and SAMCFNEI73_RS01040 and SAMCFNEI73_RS09070 and SAMCFNEI73_RS24785 and SAMCFNEI73_RS15780 and SAMCFNEI73_RS27290 and SAMCFNEI73_RS23300 and SAMCFNEI73_RS22770 and SAMCFNEI73_RS24845.
- 2-Oxoglutarate + phosphoserine ⇌ L-Glutamate + 3-Phosphonooxypyruvate in the cytosol. 3-Phosphoserine:2-oxoglutarate aminotransferase (EC 2.6.1.52), encoded by SAMCFNEI73_RS15075.
- H2O + O2 + Sarcosine → H2O2 + Glycine + Formaldehyde in the cytosol. Sarcosine:oxygen oxidoreductase (demethylating) (EC 1.5.3.1), encoded by SAMCFNEI73_RS26555 and SAMCFNEI73_RS15710 and SAMCFNEI73_RS15720 and SAMCFNEI73_RS26565.
- H2O + Glycine + 5-10-Methylenetetrahydrofolate ⇌ L-Serine + Tetrahydrofolate in the cytosol. 5,10-Methylenetetrahydrofolate:glycine hydroxymethyltransferase (EC 2.1.2.1), encoded by SAMCFNEI73_RS06090.
- L-Serine → NH3 + Pyruvate in the cytosol. L-serine ammonia-lyase (EC 4.2.1.13, 4.3.1.17, 4.3.1.19), encoded by SAMCFNEI73_RS07345.
- L-Serine + Indoleglycerol phosphate → H2O + L-Tryptophan + Glyceraldehyde3-phosphate in the cytosol. L-serine hydro-lyase [adding 1-C-(indol-3-yl)glycerol 3-phosphate; L-tryptophan and glyceraldehyde-3-phosphate-forming] (EC 4.2.1.20), encoded by SAMCFNEI73_RS00150 and SAMCFNEI73_RS00155.
- Tetrahydrofolate + S-Aminomethyldihydrolipoylprotein → NH3 + 5-10-Methylenetetrahydrofolate + Dihydrolipolprotein in the cytosol. S-aminomethyldihydrolipoylprotein:(6S)-tetrahydrofolate aminomethyltransferase (ammonia-forming) (EC 2.1.2.10), encoded by SAMCFNEI73_RS09295 and SAMCFNEI73_RS09290.
- NAD + Dihydrolipolprotein ⇌ NADH + H+ + Lipoylprotein in the cytosol. dihydrolipoylprotein:NAD+ oxidoreductase (EC 1.8.1.4), encoded by (SAMCFNEI73_RS09285 and SAMCFNEI73_RS09290) or SAMCFNEI73_RS09290.
- Glycine + H+ + Lipoylprotein → CO2 + S-Aminomethyldihydrolipoylprotein in the cytosol. glycine:lipoylprotein oxidoreductase (decarboxylating and acceptor-aminomethylating) (EC 1.4.4.2), encoded by SAMCFNEI73_RS09285.
- H2O + O2 + Glycine → NH3 + H2O2 + Glyoxalate in the cytosol. glycine:oxygen oxidoreductase (deaminating) (EC 1.4.3.19, 1.4.3.2, 1.4.3.3), encoded by SAMCFNEI73_RS13135 and SAMCFNEI73_RS31205.
- Glycine + H+ + Succinyl-CoA → CoA + CO2 + 5-Aminolevulinate in the cytosol. Succinyl-CoA:glycine C-succinyl-transferase(decarboxylating) (EC 2.3.1.37), encoded by SAMCFNEI73_RS16455.
- L-Threonine ⇌ Glycine + Acetaldehyde in the cytosol. L-threonine acetaldehyde-lyase (glycine-forming) (EC 4.1.2.5), encoded by SAMCFNEI73_RS15550 and SAMCFNEI73_RS29210 and SAMCFNEI73_RS24855.
- Acetyl-CoA + Glycine ⇌ CoA + L-2-Amino-acetoacetate in the cytosol. Acetyl-CoA:glycine C-acetyltransferase (EC 2.3.1.29), encoded by SAMCFNEI73_RS20040 and SAMCFNEI73_RS12565.
- NAD + L-Threonine ⇌ NADH + H+ + L-2-Amino-acetoacetate in the cytosol. L-Threonine:NAD+ oxidoreductase (EC 1.1.1.103), encoded by SAMCFNEI73_RS12560.
- NADP + Glycerate ⇌ NADPH + H+ + Hydroxypyruvate in the cytosol. D-Glycerate:NADP+ 2-oxidoreductase (EC 1.1.1.79, 1.1.1.81), encoded by SAMCFNEI73_RS00945 and SAMCFNEI73_RS01225.
- NAD + Glycerate ⇌ NADH + H+ + Hydroxypyruvate in the cytosol. D-Glycerate:NAD+ 2-oxidoreductase (EC 1.1.1.26, 1.1.1.29, 1.1.1.81), encoded by SAMCFNEI73_RS00945 and SAMCFNEI73_RS01225.
- ATP + L-Homoserine ⇌ ADP + H+ + O-Phospho-L-homoserine in the cytosol. ATP:L-homoserine O-phosphotransferase (EC 2.7.1.39), encoded by SAMCFNEI73_RS04600.
- H2O + O-Phospho-L-homoserine → Phosphate + L-Threonine in the cytosol. O-phospho-L-homoserine phosphate-lyase (adding water;L-threonine-forming) (EC 4.2.3.1, 4.2.99.2), encoded by SAMCFNEI73_RS04640.
- L-Threonine → NH3 + 2-Oxobutyrate in the cytosol. L-threonine ammonia-lyase (2-oxobutanoate-forming) (EC 4.3.1.19), encoded by (SAMCFNEI73_RS29285 and SAMCFNEI73_RS25915 and SAMCFNEI73_RS30495) or SAMCFNEI73_RS08470.
- H2O + phosphoserine → Phosphate + L-Serine in the cytosol. O-phospho-L-serine phosphohydrolase (EC 3.1.3.3), encoded by SAMCFNEI73_RS11510.
- D-Serine → NH3 + Pyruvate in the cytosol. D-serine ammonia-lyase (EC 4.3.1.18), encoded by SAMCFNEI73_RS29215.
- NAD + Choline ⇌ NADH + H+ + Betaine aldehyde in the cytosol. choline dehydrogenase (EC 1.1.1.1), encoded by SAMCFNEI73_RS04805 and SAMCFNEI73_RS28925 and SAMCFNEI73_RS28915 and SAMCFNEI73_RS17640.
- H2O + NAD + Betaine aldehyde → NADH + 2 H+ + BET in the cytosol. p-cumic alcohol:NAD+ oxidoreductase (EC 1.2.1.8), encoded by SAMCFNEI73_RS04810.
- Homocysteine + BET → L-Methionine + Dimethylglycine in the cytosol. Trimethylaminoacetate:L-homosysteine S-methyltransferase (EC 2.1.1.5), encoded by SAMCFNEI73_RS10605.
- H2O + NADP + Betaine aldehyde → NADPH + 2 H+ + BET in the cytosol. p-Cumic alcohol:NADP+ oxidoreductase (EC 1.2.1.8), encoded by SAMCFNEI73_RS04810.